Lipoprotein biosynthesis (diacylglyceryl transfer) in Actinomycetospora succinea

Class: Protein modification. Proteins placed by automatic annotation (unreviewed entries).

Member: phosphatidylglycerol--prolipoprotein diacylglyceryl transferase (EC 2.5.1.145). Genes: lgt (EV188_11050, A0A4R6V1V8)
  L-cysteinyl-[prolipoprotein] + a 1,2-diacyl-sn-glycero-3-phospho-(1'-sn-glycerol) = an S-1,2-diacyl-sn-glyceryl-L-cysteinyl-[prolipoprotein] + sn-glycerol 1-phosphate + H(+) [RHEA:56712]
